Organism: Danio rerio

Receptors in cell-cell communication lists:
1. ITGA3_ITGB1: listed by CellChatDB; THBS signalling; ecm-receptor; KEGG: mmu04512
2. cd36: listed by CellChatDB; THBS signalling; ecm-receptor; KEGG: mmu04512
3. itgav+itgb3a: listed by CellChatDB; THBS signalling; ecm-receptor; KEGG: mmu04512
4. itgav+itgb3b: listed by CellChatDB; THBS signalling; ecm-receptor; KEGG: mmu04512
5. sdc4: listed by CellChatDB; THBS signalling; ecm-receptor; KEGG: mmu04512

Ligand: thbs3a
Protein name: Thrombospondin-3a